A KEGG organism pathway
Organism: Klebsiella terrigena (Prokaryotes > Bacteria > Enterobacteria > Klebsiella)
Projected from a reference pathway through KEGG orthologs, so not all of it need apply to this organism.

Reaction sequence 1:
1. UDP-glucose => UDP-glucuronate. UDP-glucose + H2O + 2 NAD+ <=> UDP-glucuronate + 2 NADH + 2 H+ (R00286, EC 1.1.1.22). Catalysed by UDPglucose 6-dehydrogenase: ugd (NCTC13098_02338).
2. UDP-glucuronate => UDP-L-Ara4O. UDP-glucuronate + NAD+ <=> UDP-L-Ara4O + CO2 + NADH + H+ (R07658, EC 1.1.1.305). Catalysed by UDP-4-amino-4-deoxy-L-arabinose formyltransferase / UDP-glucuronic acid dehydrogenase (UDP-4-keto-hexauronic acid decarboxylating): arnA (NCTC13098_00333).
3. UDP-L-Ara4O => UDP-L-Ara4N. UDP-L-Ara4O + L-Glutamate <=> UDP-L-Ara4N + 2-Oxoglutarate (R07659, EC 2.6.1.87). Catalysed by UDP-4-amino-4-deoxy-L-arabinose-oxoglutarate aminotransferase: arnB_1 (NCTC13098_00331).
4. UDP-L-Ara4N => UDP-L-Ara4FN. 10-Formyltetrahydrofolate + UDP-L-Ara4N <=> Tetrahydrofolate + UDP-L-Ara4FN (R07660, EC 2.1.2.13). Catalysed by UDP-4-amino-4-deoxy-L-arabinose formyltransferase / UDP-glucuronic acid dehydrogenase (UDP-4-keto-hexauronic acid decarboxylating): arnA.
5. UDP-L-Ara4FN => Undecaprenyl phosphate alpha-L-Ara4FN. UDP-L-Ara4FN + di-trans,poly-cis-Undecaprenyl phosphate <=> Undecaprenyl phosphate alpha-L-Ara4FN + UDP (R07661, EC 2.4.2.53). Catalysed by undecaprenyl-phosphate 4-deoxy-4-formamido-L-arabinose transferase: arnC (NCTC13098_00332).
6. Undecaprenyl phosphate alpha-L-Ara4FN => Undecaprenyl phosphate alpha-L-Ara4N. Undecaprenyl phosphate alpha-L-Ara4FN + H2O <=> Undecaprenyl phosphate alpha-L-Ara4N + Formate (R07662, EC 3.5.1.-). Catalysed by undecaprenyl phosphate-alpha-L-ara4FN deformylase: arnD (NCTC13098_00334).

Reaction sequence 2:
1. Sedoheptulose 7-phosphate <=> D-glycero-beta-D-manno-Heptose 7-phosphate (R05645, EC 5.3.1.28). Catalysed by D-sedoheptulose 7-phosphate isomerase: gmhA (NCTC13098_06007).
2. D-glycero-beta-D-manno-Heptose 7-phosphate => D-glycero-beta-D-manno-Heptose 1,7-bisphosphate. ATP + D-glycero-beta-D-manno-Heptose 7-phosphate <=> ADP + D-glycero-beta-D-manno-Heptose 1,7-bisphosphate (R05646, EC 2.7.1.167). Catalysed by D-beta-D-heptose 7-phosphate kinase / D-beta-D-heptose 1-phosphate adenosyltransferase: hldE (NCTC13098_00883).
3. D-glycero-beta-D-manno-Heptose 1,7-bisphosphate => D-glycero-beta-D-manno-Heptose 1-phosphate. D-glycero-beta-D-manno-Heptose 1,7-bisphosphate + H2O <=> D-glycero-beta-D-manno-Heptose 1-phosphate + Orthophosphate (R05647, EC 3.1.3.82). Catalysed by D-glycero-D-manno-heptose 1,7-bisphosphate phosphatase: gmhB (NCTC13098_06048).
4. D-glycero-beta-D-manno-Heptose 1-phosphate => ADP-D-glycero-beta-D-manno-heptose. ATP + D-glycero-beta-D-manno-Heptose 1-phosphate <=> Diphosphate + ADP-D-glycero-beta-D-manno-heptose (R05644, EC 2.7.7.70). Catalysed by D-beta-D-heptose 7-phosphate kinase / D-beta-D-heptose 1-phosphate adenosyltransferase: hldE.
5. ADP-D-glycero-beta-D-manno-heptose <=> ADP-L-glycero-beta-D-manno-heptose (R05176, EC 5.1.3.20). Catalysed by ADP-L-glycero-D-manno-heptose 6-epimerase: hldD (NCTC13098_00148).

Reaction sequence 3:
1. D-Ribulose 5-phosphate <=> D-Arabinose 5-phosphate. D-Arabinose 5-phosphate <=> D-Ribulose 5-phosphate (R01530, EC 5.3.1.13). Catalysed by arabinose-5-phosphate isomerase: kdsD (NCTC13098_00674).
2. D-Arabinose 5-phosphate => 3-Deoxy-D-manno-octulosonate 8-phosphate. 3-Deoxy-D-manno-octulosonate 8-phosphate + Orthophosphate <=> Phosphoenolpyruvate + D-Arabinose 5-phosphate + H2O (R03254, EC 2.5.1.55). Catalysed by 2-dehydro-3-deoxyphosphooctonate aldolase (KDO 8-P synthase): kdsA_1 (NCTC13098_02989).
3. 3-Deoxy-D-manno-octulosonate 8-phosphate => 3-Deoxy-D-manno-octulosonate. 3-Deoxy-D-manno-octulosonate 8-phosphate + H2O <=> 3-Deoxy-D-manno-octulosonate + Orthophosphate (R03350, EC 3.1.3.45). Catalysed by 3-deoxy-D-manno-octulosonate 8-phosphate phosphatase (KDO 8-P phosphatase): kdsC (NCTC13098_00673).
4. 3-Deoxy-D-manno-octulosonate => CMP-3-deoxy-D-manno-octulosonate. CTP + 3-Deoxy-D-manno-octulosonate <=> Diphosphate + CMP-3-deoxy-D-manno-octulosonate (R03351, EC 2.7.7.38). Catalysed by 3-deoxy-manno-octulosonate cytidylyltransferase (CMP-KDO synthetase): kdsB (NCTC13098_05031).

Reaction sequence 4:
1. D-Glucose 1-phosphate => dTDP-glucose. dTTP + D-Glucose 1-phosphate <=> Diphosphate + dTDP-glucose (R02328, EC 2.7.7.24). Catalysed by glucose-1-phosphate thymidylyltransferase: rmlA2 (NCTC13098_02330).
2. dTDP-glucose => dTDP-4-oxo-6-deoxy-D-glucose. dTDP-glucose <=> dTDP-4-oxo-6-deoxy-D-glucose + H2O (R06513, EC 4.2.1.46). Catalysed by dTDP-glucose 4,6-dehydratase: rffG_1 (NCTC13098_02329).
3. dTDP-4-oxo-6-deoxy-D-glucose => dTDP-4-amino-4,6-dideoxy-D-galactose. dTDP-4-amino-4,6-dideoxy-D-galactose + 2-Oxoglutarate <=> dTDP-4-oxo-6-deoxy-D-glucose + L-Glutamate (R04438, EC 2.6.1.59). Catalysed by dTDP-4-amino-4,6-dideoxygalactose transaminase: arnB_2 (NCTC13098_07036).
4. dTDP-4-amino-4,6-dideoxy-D-galactose => dTDP-4-acetamido-4,6-dideoxy-alpha-D-galactose. Acetyl-CoA + dTDP-4-amino-4,6-dideoxy-D-galactose <=> CoA + dTDP-4-acetamido-4,6-dideoxy-alpha-D-galactose (R10142, EC 2.3.1.210). Catalysed by dTDP-4-amino-4,6-dideoxy-D-galactose acyltransferase: NCTC13098_07037.

Reaction sequence 5:
1. UDP-N-acetyl-alpha-D-glucosamine <=> UDP-N-acetyl-D-mannosamine (R00420, EC 5.1.3.14). Catalysed by UDP-N-acetylglucosamine 2-epimerase (non-hydrolysing): wecB (NCTC13098_07039).
2. UDP-N-acetyl-D-mannosamine => UDP-N-acetyl-D-mannosaminouronate. UDP-N-acetyl-D-mannosamine + 2 NAD+ + H2O <=> UDP-N-acetyl-D-mannosaminouronate + 2 NADH + 2 H+ (R03317, EC 1.1.1.336). Catalysed by UDP-N-acetyl-D-mannosaminuronic acid dehydrogenase: ywqF (NCTC13098_07038).

Reaction sequence 6 (genes listed for only part of it):
1. Sedoheptulose 7-phosphate <=> D-glycero-alpha-D-manno-Heptose 7-phosphate (R09769, EC 5.3.1.28). Catalysed by D-sedoheptulose 7-phosphate isomerase: gmhA.
2. D-glycero-alpha-D-manno-Heptose 7-phosphate => D-glycero-alpha-D-manno-Heptose 1,7-bisphosphate. Reaction R09770. No gene is listed for this step.
3. D-glycero-alpha-D-manno-Heptose 1,7-bisphosphate => D-glycero-alpha-D-manno-Heptose 1-phosphate. D-glycero-alpha-D-manno-Heptose 1,7-bisphosphate + H2O <=> D-glycero-alpha-D-manno-Heptose 1-phosphate + Orthophosphate (R09771, EC 3.1.3.83). Catalysed by D-glycero-D-manno-heptose 1,7-bisphosphate phosphatase: gmhB.
4. D-glycero-alpha-D-manno-Heptose 1-phosphate => GDP-D-glycero-alpha-D-manno-heptose. Reaction R09772. No gene is listed for this step.

Further reactions:
  N-Acetyl-D-mannosamine => N-Acetyl-D-mannosamine 6-phosphate. ATP + N-Acetyl-D-mannosamine <=> ADP + N-Acetyl-D-mannosamine 6-phosphate (R02705, EC 2.7.1.60). Catalysed by N-acylmannosamine kinase: nanK (NCTC13098_00648).
  dTDP-4-dehydro-beta-L-rhamnose => dTDP-L-rhamnose. dTDP-L-rhamnose + NADP+ <=> dTDP-4-dehydro-beta-L-rhamnose + NADPH + H+ (R02777, EC 1.1.1.133). Catalysed by dTDP-4-dehydrorhamnose reductase: rfbD_1 (NCTC13098_02332).
  N-Acetylneuraminate => N-Acetyl-D-mannosamine. N-Acetylneuraminate <=> N-Acetyl-D-mannosamine + Pyruvate (R01811, EC 4.1.3.3). Catalysed by N-acetylneuraminate lyase: nanA (NCTC13098_00644).
  D-Glucose 1-phosphate <=> UDP-glucose. UTP + D-Glucose 1-phosphate <=> Diphosphate + UDP-glucose (R00289, EC 2.7.7.9). Catalysed by UTP--glucose-1-phosphate uridylyltransferase: galF (NCTC13098_02320), galU (NCTC13098_03031).

This pathway is O-Antigen nucleotide sugar biosynthesis - Klebsiella terrigena.
KEGG pathway rtg00541
Class: Metabolism > Glycan biosynthesis and metabolism

Modules complete in this genome:
  CMP-KDO biosynthesis, ribulose-5P => CMP-KDO (M00063)
  ADP-LDmanHep biosynthesis, sedoheptulose-7P => ADP-LDmanHep (M00064)
  Und-P-alpha-L-Ara4N biosynthesis, UDP-Glc => UDP-L-Ara4FN => Und-P-alpha-L-Ara4N (M00761)
  UDP-ManNAcA biosynthesis, UDP-GlcNAc => UDP-ManNAcA (M01014)
  dTDP-D-Fuc4NAc biosynthesis, Glc-1P => dTDP-D-Fuc4NAc (M01025)
